Pathway: Carbon fixation pathways in prokaryotes - Fundicoccus culcitae
KEGG pathway fct00720
Organism: Fundicoccus culcitae (Prokaryotes > Bacteria > Bacilli > Fundicoccus)
Derived from the reference map by orthology, which does not show that the pathway is active here.
Class: Metabolism > Energy metabolism

[Phosphate acetyltransferase-acetate kinase pathway, acetyl-CoA => acetate (module M00579, complete in this genome)]
(1) Acetyl-CoA <=> Acetyl phosphate. Acetyl-CoA + Orthophosphate <=> CoA + Acetyl phosphate (R00230, EC 2.3.1.8). Catalysed by phosphate acetyltransferase: pta (NRE15_07720).
(2) Acetyl phosphate <=> Acetate. ATP + Acetate <=> ADP + Acetyl phosphate (R00315, EC 2.7.2.1). Catalysed by acetate kinase: NRE15_00675.

[Further reactions]
  Acetyl-CoA => Malonyl-CoA. ATP + Acetyl-CoA + HCO3- <=> ADP + Orthophosphate + Malonyl-CoA (R00742, EC 6.4.1.2). Catalysed by acetyl-CoA carboxylase, biotin carboxylase subunit: accC (NRE15_00955); acetyl-CoA carboxylase carboxyl transferase subunit alpha: NRE15_00965; acetyl-CoA carboxylase carboxyl transferase subunit beta: accD (NRE15_00960); acetyl-CoA carboxylase biotin carboxyl carrier protein: accB (NRE15_00945).
  Acetoacetyl-CoA => Acetyl-CoA. 2 Acetyl-CoA <=> CoA + Acetoacetyl-CoA (R00238, EC 2.3.1.9). Catalysed by acetyl-CoA C-acetyltransferase: NRE15_03395, NRE15_04830, NRE15_05430, NRE15_05445, NRE15_10990, NRE15_12110.
  Pyruvate => Phosphoenolpyruvate. ATP + Pyruvate + H2O <=> AMP + Phosphoenolpyruvate + Orthophosphate (R00199, EC 2.7.9.2). Catalysed by pyruvate, water dikinase: NRE15_03095, NRE15_03115.
  Pyruvate => Phosphoenolpyruvate. ATP + Pyruvate + Orthophosphate <=> AMP + Phosphoenolpyruvate + Diphosphate (R00206, EC 2.7.9.1). Catalysed by pyruvate, orthophosphate dikinase: ppdK (NRE15_04965).
  Pyruvate => Oxaloacetate. ATP + Pyruvate + HCO3- <=> ADP + Orthophosphate + Oxaloacetate (R00344, EC 6.4.1.1). Catalysed by pyruvate carboxylase: NRE15_07205.
  Formate + Tetrahydrofolate => 10-Formyltetrahydrofolate. Tetrahydrofolate + Formate + ATP <=> ADP + Orthophosphate + 10-Formyltetrahydrofolate (R00943, EC 6.3.4.3). Catalysed by formate--tetrahydrofolate ligase: NRE15_11800.
  10-Formyltetrahydrofolate => 5,10-Methenyltetrahydrofolate. 5,10-Methenyltetrahydrofolate + H2O <=> 10-Formyltetrahydrofolate + H+ (R01655, EC 3.5.4.9). Catalysed by methylenetetrahydrofolate dehydrogenase (NADP+) / methenyltetrahydrofolate cyclohydrolase: NRE15_11815; methenyltetrahydrofolate cyclohydrolase: NRE15_11810.
  5,10-Methenyltetrahydrofolate => 5,10-Methylenetetrahydrofolate. 5,10-Methylenetetrahydrofolate + NADP+ <=> 5,10-Methenyltetrahydrofolate + NADPH (R01220, EC 1.5.1.5). Catalysed by methylenetetrahydrofolate dehydrogenase (NADP+) / methenyltetrahydrofolate cyclohydrolase: NRE15_11815.

[Modules complete in this genome]
  Phosphate acetyltransferase-acetate kinase pathway, acetyl-CoA => acetate (M00579)
